Redox homeostasis > enzymatic reactive oxygen scavenging > superoxide dismutase activities
Oryza sativa Japonica Group, MapMan bin assignment (MapMan store resource 541)

Identifier: 10.2.1
Parent bin: Redox homeostasis > enzymatic reactive oxygen scavenging
Child terms with annotated genes: Redox homeostasis > enzymatic reactive oxygen scavenging > superoxide dismutase activities > iron superoxide dismutase (FSD) (2); Redox homeostasis > enzymatic reactive oxygen scavenging > superoxide dismutase activities > manganese superoxide dismutase (MSD) (1); Redox homeostasis > enzymatic reactive oxygen scavenging > superoxide dismutase activities > copper/zinc superoxide dismutase (CSD) (4); Redox homeostasis > enzymatic reactive oxygen scavenging > superoxide dismutase activities > copper chaperone (CCS) (1)

Redox homeostasis > enzymatic reactive oxygen scavenging > superoxide dismutase activities > iron superoxide dismutase (FSD) (2):
LOC4339922, LOC4340091

Redox homeostasis > enzymatic reactive oxygen scavenging > superoxide dismutase activities > manganese superoxide dismutase (MSD) (1):
- LOC4338417 (superoxide dismutase [Mn], mitochondrial-like)

Redox homeostasis > enzymatic reactive oxygen scavenging > superoxide dismutase activities > copper/zinc superoxide dismutase (CSD) (4):
- LOC4346329 (superoxide dismutase [Cu-Zn], chloroplastic-like)
- LOC4344210 (superoxide dismutase [Cu-Zn] 2-like)
- LOC4332082 (superoxide dismutase [Cu-Zn] 2)
- LOC4332846 (superoxide dismutase [Cu-Zn] 1-like)

Redox homeostasis > enzymatic reactive oxygen scavenging > superoxide dismutase activities > copper chaperone (CCS) (1):
- LOC4336726 (copper chaperone for superoxide dismutase, chloroplastic-like)
